# Nucleotide metabolism > purines > salvage pathway > hypoxanthine/guanine phosphoribosyltransferase

Organism: Eucalyptus grandis
Source: MapMan bin assignment (PLAZA 5.0)

Genes assigned to this bin (1):
- LOC104449572 (hypoxanthine-guanine phosphoribosyltransferase)

Identifier: 6.1.3.2
Parent bin: Nucleotide metabolism > purines > salvage pathway
